AGORA2 Helicobacter pylori 26695: genome-scale metabolic model of Helicobacter pylori 26695 (version 2.01)
AGORA2 reconstructs the metabolism of human-associated microbes: drafts from KBase/ModelSEED refined with the DEMETER pipeline (Heinken et al. 2023, PMID 36658342).

The model has 1139 reactions, 1073 metabolites and 431 genes. Metabolites by compartment: cytoplasm 843, extracellular 115, periplasm 115.
Reactions are grouped by the subsystem they have in other AGORA2 strains.

Subsystems (reactions, genes):
- Transport, periplasmatic: 224, 0
- Glycerophospholipid metabolism: 181, 14
- Exchange/demand reaction: 129, 95
- Fatty acid synthesis: 104, 6
- Nucleotide interconversion: 48, 19
- Cell wall biosynthesis: 31, 15
- Lipopolysaccharide biosynthesis: 30, 16
- Folate metabolism: 26, 19
- Glycolysis/gluconeogenesis: 20, 13
- Biotin metabolism: 19, 10
- Arginine and proline metabolism: 18, 15
- Peptide metabolism: 18, 3
- Terpenoid backbone biosynthesis: 15, 8
- Pentose phosphate pathway: 15, 10
- Lysine metabolism: 12, 12
- Citric acid cycle: 11, 9
- CoA synthesis: 11, 9
- Purine synthesis: 11, 3
- Vitamin B2 metabolism: 11, 12
- NAD metabolism: 11, 7
- Ubiquinone and other terpenoid-quinone biosynthesis: 10, 9
- Alanine and aspartate metabolism: 10, 9
- Glycine, serine, alanine, and threonine metabolism: 10, 8
- Pyrimidine synthesis: 10, 13
- Phenylalanine metabolism: 10, 9
- Methionine and cysteine metabolism: 10, 8
- Tryptophan metabolism: 9, 11
- Fatty acid oxidation: 9, 5
- Heme synthesis: 8, 7
- Thiamine metabolism: 8, 10
- Valine, leucine, and isoleucine metabolism: 7, 5
- Vitamin B6 metabolism: 7, 4
- Purine catabolism: 6, 2
- Pyruvate metabolism: 5, 13
- Fructose and mannose metabolism: 5, 4
- Aminosugar metabolism: 5, 5
- Glutathione metabolism: 4, 4
- Respiration: 4, 4
- Cholesterol metabolism: 4, 2
- Glutamate metabolism: 4, 3
- Tyrosine metabolism: 4, 3
- Unassigned: 4, 2
- Propanoate metabolism: 3, 7
- Urea cycle: 3, 2
- Tetrahydrobiopterin metabolism: 3, 2
- Pyrimidine catabolism: 3, 2
- ROS detoxification: 3, 5
- Pentose and glucuronate interconversions: 2, 2
- Nucleotide salvage pathway: 2, 2
- Nucleotide sugar metabolism: 2, 0
- Galactose metabolism: 2, 2
- Glyoxylate and dicarboxylate metabolism: 2, 0
- tRNA Charging: 2, 2
- Benzoate degradation: 1, 1
- Beta-alanine metabolism: 1, 1
- Aminobenzoate degradation: 1, 1
- Transport, extracellular: 1, 0
- Drug metabolism: 1, 0
- Vitamin B12 metabolism: 1, 1
- Miscellaneous: 1, 3
- Selenoamino acid metabolism: 1, 1
- Transport: 1, 0
- Histidine metabolism: 1, 1
- Oxidative phosphorylation: 1, 1
- Others: 1, 1
- Sulfur metabolism: 1, 2
- Reactions with no subsystem: 1, 0

Biomass reaction biomass525: 0.0078094 acyl carrier protein + 0.092476 Peptidoglycan polymer (n subunits) + 0.50006 L-alanine + 0.0078094 S-Adenosyl-L-methionine + 0.28827 L-arginine + 0.23468 L-asparagine + 0.23468 L-aspartate + 40.1701 ATP + 0.0078094 calcium(2+) + 0.0078094 Chloride + 0.0078094 Coenzyme A + 0.0078094 Co2+ + 0.025039 core oligosaccharide lipid A + 0.12988 CTP + 0.0078094 Cu2+ + 0.08898 L-cysteine + 0.011747 dATP + 0.011747 dCTP + 0.011747 dGTP + DNA replication + 0.011747 dTTP + 0.0078094 Flavin adenine dinucleotide oxidized + 0.0078094 Fe2+ + 0.0078094 Fe3+ + 0.25601 L-glutamine + 0.25601 L-glutamate + 0.5958 Glycine + 0.2091 GTP + 34.7965 Water + 0.092623 L-histidine + 0.28255 L-isoleucine + 0.0078094 potassium + 0.02504 KDO(2)-lipid IV(A) with laurate + 0.43866 L-leucine + 0.33355 L-lysine + 0.14934 L-methionine + 0.0078094 magnesium + 0.0078094 Mn2+ + 0.0078094 Nicotinamide adenine dinucleotide + 0.0078094 Nicotinamide adenine dinucleotide phosphate + 0.18056 L-phenylalanine + 0.21543 L-proline + Protein biosynthesis + 0.0078094 Pyridoxal 5-phosphate + 0.0078094 Riboflavin + RNA transcription + 0.2097 L-serine + 0.0078094 sulfate + 0.24665 L-threonine + 0.055157 L-tryptophan + 0.13425 L-tyrosine + 0.092476 Undecaprenyl diphosphate + 0.14027 UTP + 0.4116 L-valine + 0.0078094 Zinc => 0.092476 Peptidoglycan polymer (n-1 subunits) + 40 ADP + 0.0078094 apoprotein + Produced biomass + 40 proton + 39.9922 hydrogenphosphate + 0.6024 Diphosphate